Organism: Streptomyces qinglanensis. Proteins placed by automatic annotation (unreviewed entries).

Sub-pathway: NH(3) and pyruvate from L-alanine
Step 1 of 1: alanine dehydrogenase (EC 1.4.1.1). Genes: SAMN05421870_105353 (A0A1H9T5S8)
  L-alanine + NAD(+) + H2O = pyruvate + NH4(+) + NADH + H(+) [RHEA:18405]

Pathway: L-alanine degradation via dehydrogenase pathway (amino-acid degradation) in Streptomyces qinglanensis.
